Organism: Mycolicibacterium sediminis. Proteins placed by automatic annotation (unreviewed entries).

Member: 3-carboxyethylcatechol 2,3-dioxygenase (EC 1.13.11.16). Genes: mhpB (MSEDJ_51170, A0A7I7QXE8)
  (2E)-3-(2,3-dihydroxyphenyl)prop-2-enoate + O2 = (2Z,4E,7E)-2-hydroxy-6-oxonona-2,4,7-trienedioate + H(+) [RHEA:25054]
  3-(2,3-dihydroxyphenyl)propanoate + O2 = (2Z,4E)-2-hydroxy-6-oxonona-2,4-dienedioate + H(+) [RHEA:23840]

Pathway: 3-phenylpropanoate degradation (aromatic compound metabolism) in Mycolicibacterium sediminis.
